Organism: Paraglaciecola hydrolytica. Proteins placed by automatic annotation (unreviewed entries).

Sub-pathway: menaquinol from 1,4-dihydroxy-2-naphthoate
Step 2 of 2: demethylmenaquinone methyltransferase (EC 2.1.1.163); 2-methoxy-6-polyprenyl-1,4-benzoquinol methylase (EC 2.1.1.201). Genes: ubiE (AX660_07705, A0A136A3V1)
  a 2-demethylmenaquinol + S-adenosyl-L-methionine = a menaquinol + S-adenosyl-L-homocysteine + H(+) [RHEA:42640]
  a 2-methoxy-6-(all-trans-polyprenyl)benzene-1,4-diol + S-adenosyl-L-methionine = a 5-methoxy-2-methyl-3-(all-trans-polyprenyl)benzene-1,4-diol + S-adenosyl-L-homocysteine + H(+) [RHEA:28286]

Pathway: menaquinone biosynthesis (quinol/quinone metabolism) in Paraglaciecola hydrolytica.
